Glycerol degradation via glycerol kinase pathway in Anatilimnocola aggregata

Class: Polyol metabolism. Proteins placed by automatic annotation (unreviewed entries).

Sub-pathway: sn-glycerol 3-phosphate from glycerol
Step 1 of 1: glycerol kinase (EC 2.7.1.30). Genes: glpK (ETAA8_05190, A0A517Y5C8)
  glycerol + ATP = sn-glycerol 3-phosphate + ADP + H(+) [RHEA:21644]
